Clusters of the STRING functional association network
Organism: Emergencia timonensis
Each line gives the genes, then the name.

DW099_00805, DW099_00810, DW099_00815, feoB, DW099_00830, DW099_00835, DW099_01855, DW099_01860, DW099_01865, DW099_04095, feoB-2, DW099_04370, DW099_04375, DW099_04380, DW099_04385, feoB-3, GCA_900086585_03167, DW099_04400, DW099_04405, DW099_04410 -> Mixed, incl. Ferrous iron transporter FeoA domain, and Iron ion transmembrane transport
feoB, DW099_04095, feoB-2, DW099_04370, DW099_04375, DW099_04380, DW099_04385, feoB-3, GCA_900086585_03167, DW099_04400, DW099_04405, DW099_04410 -> Mixed, incl. Ferrous iron transporter FeoA domain, and Iron transport
feoB, DW099_04095, feoB-2, DW099_04380, DW099_04385, feoB-3 -> Ferrous iron transporter FeoA domain, and Iron transport
purA, DW099_11615, surE, DW099_15250, guaA -> De novo AMP biosynthetic process, and GMP biosynthetic process
DW099_00805, DW099_00810, DW099_00815, DW099_00830, DW099_00835 -> Mixed, incl. Cold shock, CspA, and Adaptive Immune System
DW099_17785, DW099_17790, DW099_17795, DW099_17800, DW099_17805, DW099_17810, DW099_16800, DW099_16795, DW099_16790, DW099_16785, DW099_16780, DW099_16775, DW099_16770, pgeF, GCA_900086585_01850, GCA_900086585_01851, GCA_900086585_01852, GCA_900086585_01853, GCA_900086585_01854, DW099_13165, larE, larB, larC, DW099_13145, DW099_13140, DW099_13135, DW099_13130, DW099_00555, DW099_00560, DW099_00565, DW099_00570, DW099_00575, DW099_03805, DW099_03810, DW099_03815, DW099_03820, DW099_03825, DW099_04565, DW099_04575, DW099_04580, DW099_04585, DW099_04590, DW099_04595, DW099_04600, DW099_04605, DW099_05545, DW099_05550, DW099_05555, DW099_05560, DW099_05565, DW099_07170, DW099_09105, DW099_09110, DW099_09115, DW099_09120, DW099_09125, DW099_09130 -> Mixed, incl. Nickel cation transmembrane transporter activity, and Oligopeptide/dipeptide ABC transporter, C-terminal
DW099_17785, DW099_17790, DW099_17795, DW099_17800, DW099_17805, DW099_17810, DW099_16800, DW099_16795, DW099_16790, DW099_16785, DW099_16780, DW099_16775, DW099_16770, pgeF, GCA_900086585_01850, GCA_900086585_01851, GCA_900086585_01852, GCA_900086585_01853, GCA_900086585_01854, DW099_00555, DW099_00560, DW099_00565, DW099_00570, DW099_00575, DW099_03805, DW099_03810, DW099_03815, DW099_03820, DW099_03825, DW099_04565, DW099_04575, DW099_04580, DW099_04585, DW099_04590, DW099_04595, DW099_04600, DW099_04605, DW099_05545, DW099_05550, DW099_05555, DW099_05560, DW099_05565, DW099_07170, DW099_09105, DW099_09110, DW099_09115, DW099_09120, DW099_09125, DW099_09130 -> Nickel cation transmembrane transporter activity, and Oligopeptide/dipeptide ABC transporter, C-terminal
DW099_17785, DW099_17790, DW099_17795, DW099_17800, DW099_17805, DW099_17810, DW099_16800, DW099_16795, DW099_16790, DW099_16785, DW099_16780, DW099_16775, DW099_16770, pgeF, GCA_900086585_01850, GCA_900086585_01851, GCA_900086585_01852, GCA_900086585_01853, GCA_900086585_01854, DW099_00555, DW099_00560, DW099_00565, DW099_00570, DW099_00575, DW099_03805, DW099_03810, DW099_03815, DW099_03820, DW099_03825, DW099_05545, DW099_05550, DW099_05555, DW099_05560, DW099_05565, DW099_07170, DW099_09105, DW099_09110, DW099_09115, DW099_09120, DW099_09125, DW099_09130 -> Nickel cation transmembrane transporter activity, and Oligopeptide/dipeptide transporter, C-terminal region
DW099_17785, DW099_17790, DW099_17795, DW099_17800, DW099_17805, DW099_17810, GCA_900086585_01850, GCA_900086585_01851, GCA_900086585_01852, GCA_900086585_01853, GCA_900086585_01854, DW099_00555, DW099_00560, DW099_00565, DW099_00570, DW099_00575, DW099_03805, DW099_03810, DW099_03815, DW099_03820, DW099_03825, DW099_05545, DW099_05550, DW099_05555, DW099_05560, DW099_05565, DW099_07170, DW099_09105, DW099_09110, DW099_09115, DW099_09120, DW099_09125, DW099_09130 -> Nickel cation transmembrane transporter activity, and Oligopeptide/dipeptide transporter, C-terminal region
GCA_900086585_01850, GCA_900086585_01851, GCA_900086585_01852, GCA_900086585_01853, GCA_900086585_01854, DW099_00555, DW099_00560, DW099_00565, DW099_00570, DW099_00575, DW099_03805, DW099_03810, DW099_03815, DW099_03820, DW099_03825, DW099_05545, DW099_05550, DW099_05555, DW099_05560, DW099_05565, DW099_07170, DW099_09105, DW099_09110, DW099_09115, DW099_09120, DW099_09125, DW099_09130 -> Nickel cation transmembrane transporter activity, and Oligopeptide/dipeptide transporter, C-terminal region
GCA_900086585_01850, GCA_900086585_01851, GCA_900086585_01852, GCA_900086585_01853, GCA_900086585_01854, DW099_00555, DW099_00560, DW099_00565, DW099_00570, DW099_00575, DW099_03805, DW099_03810, DW099_03815, DW099_03820, DW099_03825, DW099_05545, DW099_05550, DW099_05555, DW099_05560, DW099_05565, DW099_07170 -> Nickel cation transmembrane transporter activity, and Oligopeptide/dipeptide transporter, C-terminal region
GCA_900086585_01850, GCA_900086585_01851, GCA_900086585_01852, GCA_900086585_01853, GCA_900086585_01854, DW099_00555, DW099_00560, DW099_00565, DW099_00570, DW099_00575, DW099_05545, DW099_05550, DW099_05555, DW099_05560, DW099_05565, DW099_07170 -> Nickel cation transmembrane transporter activity, and Bacterial extracellular solute-binding proteins, family 5 Middle
GCA_900086585_01850, GCA_900086585_01851, GCA_900086585_01852, GCA_900086585_01853, GCA_900086585_01854, DW099_00555, DW099_00560, DW099_00565, DW099_00570, DW099_00575, DW099_07170 -> Bacterial extracellular solute-binding proteins, family 5 Middle, and Nickel cation transmembrane transporter activity
DW099_00555, DW099_00560, DW099_00565, DW099_00570, DW099_00575 -> Oligopeptide/dipeptide transporter, C-terminal region, and Oligopeptide transport permease C-like, N-terminal domain
GCA_900086585_01850, GCA_900086585_01851, GCA_900086585_01852, GCA_900086585_01853, GCA_900086585_01854 -> Nickel cation transmembrane transporter activity, and Bacterial extracellular solute-binding proteins, family 5 Middle
DW099_05545, DW099_05550, DW099_05555, DW099_05560, DW099_05565 -> Oligopeptide/dipeptide transporter, C-terminal region, and Oligopeptide transport permease C-like, N-terminal domain
DW099_03805, DW099_03810, DW099_03815, DW099_03820, DW099_03825 -> Oligopeptide/dipeptide transporter, C-terminal region, and Oligopeptide transport permease C-like, N-terminal domain
DW099_09110, DW099_09115, DW099_09120, DW099_09125, DW099_09130 -> Oligopeptide/dipeptide ABC transporter, C-terminal, and Oligopeptide transport permease C-like, N-terminal domain
DW099_17785, DW099_17790, DW099_17795, DW099_17800, DW099_17805 -> Oligopeptide/dipeptide transporter, C-terminal region, and N-terminal TM domain of oligopeptide transport permease C
DW099_16795, DW099_16790, DW099_16785, DW099_16780, DW099_16775 -> Oligopeptide/dipeptide transporter, C-terminal region, and Peptide transmembrane transporter activity
DW099_04580, DW099_04585, DW099_04590, DW099_04595, DW099_04600 -> Oligopeptide/dipeptide ABC transporter, C-terminal, and Oligopeptide transport permease C-like, N-terminal domain
larE, larB, larC, DW099_13145, DW099_13140, DW099_13135, DW099_13130 -> Mixed, incl. PurE domain, and Nickel insertion protein
DW099_17550, DW099_17555, DW099_17560, DW099_17565, DW099_17570 -> Oligopeptide/dipeptide ABC transporter, C-terminal, and Oligopeptide transport permease C-like, N-terminal domain
DW099_06125, DW099_06130, DW099_06135, DW099_06140, DW099_06145, DW099_06150, DW099_06155, DW099_06160, DW099_06165, DW099_06170, DW099_06175, DW099_06180, DW099_06185 -> Mixed, incl. Beta-lactamase, and Dipeptide epimerase
DW099_06150, DW099_06155, DW099_06160, DW099_06165, DW099_06175 -> Beta-lactamase, and Aspartate racemase
DW099_06125, DW099_06130, DW099_06135, DW099_06140, DW099_06145 -> Oligopeptide/dipeptide transporter, C-terminal region, and Oligopeptide transport permease C-like, N-terminal domain
DW099_01980, DW099_01985, DW099_01990, DW099_01995, DW099_02000, DW099_02005, DW099_02010, DW099_02015, DW099_02020, DW099_02025, DW099_02030, GCA_900086585_02689, DW099_02035, DW099_02040, DW099_02045 -> Mostly uncharacterized, incl. FAD dependent oxidoreductase, and Peptidase M32, carboxypeptidase Taq
DW099_01995, DW099_02015, DW099_02020, DW099_02025, DW099_02030 -> Oligopeptide/dipeptide ABC transporter, C-terminal, and Oligopeptide transport permease C-like, N-terminal domain
DW099_01980, DW099_01985, DW099_01990, DW099_02000, DW099_02005, DW099_02010 -> Mixed, incl. FAD dependent oxidoreductase, and Quinone binding
carB, carA, DW099_11995, pyrB, pyrE, pyrF, pyrD, pyrK, pyrC, DW099_02555 -> Pyrimidine biosynthesis
DW099_17700, DW099_17705, DW099_17780, DW099_17815, DW099_17820, DW099_17825, DW099_17835, DW099_17950, DW099_17955, DW099_17960, DW099_17965, DW099_17975, DW099_17980, DW099_17985, DW099_17990, DW099_17995, DW099_18005, DW099_10405, DW099_10410, DW099_13190, DW099_13185, DW099_13180, DW099_13175, DW099_13170 -> Mixed, incl. D-aminopeptidase, and Beta-lactamase, class-A
DW099_17700, DW099_17705, DW099_17780, DW099_17815, DW099_17820, DW099_17825, DW099_17835, DW099_17950, DW099_17955, DW099_17960, DW099_17965, DW099_17975, DW099_17980, DW099_17985, DW099_17990, DW099_17995, DW099_18005, DW099_10405, DW099_10410 -> Mixed, incl. D-aminopeptidase, and Peptidase S58, DmpA
DW099_17700, DW099_17705, DW099_17950, DW099_17955, DW099_17960, DW099_17965, DW099_17975, DW099_17980, DW099_17985, DW099_17990, DW099_17995 -> Mixed, incl. Beta-lactamase, class-A, and ArgE/DapE/ACY1/CPG2/YscS, conserved site
DW099_17975, DW099_17980, DW099_17985, DW099_17990, DW099_17995 -> Mixed, incl. Dipeptide epimerase, and Metal-nicotianamine transporter YSL-like
carB, carA, DW099_11995, pyrB, pyrC -> De novo pyrimidine nucleobase biosynthetic process, and Dihydroorotase, conserved site
DW099_17780, DW099_17835, DW099_18005, DW099_10405, DW099_10410 -> Peptidase S58, DmpA, and D-aminopeptidase
DW099_13190, DW099_13185, DW099_13180, DW099_13175, DW099_13170 -> Mixed, incl. Peptidase M19, and Beta-lactamase, class-A
DW099_03835, DW099_03840, DW099_03845, DW099_03850, DW099_03855 -> Mixed, incl. Protein of unknown function DUF3830
DW099_15705, DW099_15710, DW099_15715, DW099_15720, DW099_15730, DW099_15735, DW099_15740, DW099_18065, DW099_12130, DW099_12135, DW099_12140, DW099_12145, DW099_18475, DW099_18480, DW099_18485, DW099_18490, DW099_14325, DW099_14320, DW099_14315, DW099_14310, DW099_14305, DW099_14300, DW099_14295, DW099_14275, DW099_14270, DW099_14265, DW099_14260, DW099_14255, DW099_14195, DW099_00580, DW099_01280, DW099_01285, DW099_01355, DW099_02475, DW099_05625, DW099_05675, DW099_05680, DW099_05685, DW099_05690, DW099_05695, DW099_05700, DW099_05925, DW099_05945, DW099_06220, DW099_06225, DW099_06230, DW099_06235, GCA_900086585_03702, DW099_09180, DW099_09340, DW099_09345, DW099_09350, DW099_09355, DW099_09360, DW099_09365 -> Mixed, incl. Purine catabolism regulatory protein-like family, and Protein of unknown function DUF917
DW099_15705, DW099_15710, DW099_15715, DW099_15720, DW099_15730, DW099_15735, DW099_15740, DW099_18065, DW099_12130, DW099_12135, DW099_12140, DW099_12145, DW099_18475, DW099_18480, DW099_18485, DW099_18490, DW099_14325, DW099_14320, DW099_14315, DW099_14310, DW099_14305, DW099_14300, DW099_14295, DW099_14275, DW099_14270, DW099_14265, DW099_14260, DW099_14255, DW099_14195, DW099_00580, DW099_01280, DW099_01285, DW099_01355, DW099_02475, DW099_05625, DW099_05925, DW099_05945, DW099_06220, DW099_06225, DW099_06230, DW099_06235, GCA_900086585_03702, DW099_09180, DW099_09340, DW099_09345, DW099_09350, DW099_09355, DW099_09360, DW099_09365 -> Mixed, incl. Purine catabolism regulatory protein-like family, and Protein of unknown function DUF917
